Mesomycoplasma hyorhinis MCLD

Carbohydrate-active enzymes of this genome, by CAZy family (locus or protein name [GenBank protein]).
Taxonomy ID: 936139
Lineage: cellular organisms; Bacteria; Bacillati; Mycoplasmatota; Mycoplasmoidales; Metamycoplasmataceae; Mesomycoplasma; Mesomycoplasma hyorhinis
Glycoside Hydrolases (GH) in 4 proteins; Carbohydrate-Binding Modules (CBM) in 1 proteins

GH13 (2): SRH_01025 [AEC45772.1]; SRH_03045 [AEC46151.1]
GH65 (1): SRH_01030 [AEC45773.1]
CBM48+GH13 (1): SRH_01020 [AEC45771.1]